Pathway: Viral carcinogenesis - Papio anubis (olive baboon)
KEGG pathway panu05203
Organism: Papio anubis (olive baboon) (Eukaryotes > Animals > Mammals > Primates)
Derived from the reference map by orthology, which does not show that the pathway is active here.
Class: Human Diseases > Cancer: overview

There is a strong association between viruses and the development of human malignancies. We now know that at least six human viruses, Epstein-Barr virus (EBV), hepatitis B virus (HBV), hepatitis C virus (HCV), human papilloma virus (HPV), human T-cell lymphotropic virus (HTLV-1) and Kaposi's associated sarcoma virus (KSHV) contribute to 10-15% of the cancers worldwide. Via expression of many potent oncoproteins, these tumor viruses promote an aberrant cell-proliferation via modulating cellular cell-signaling pathways and escape from cellular defense system such as blocking apoptosis. Human tumor virus oncoproteins can also disrupt pathways that are necessary for the maintenance of the integrity of host cellular genome. Viruses that encode such activities can contribute to initiation as well as progression of human cancers.

Interactions and regulation (reference wiring, genes placed by orthology)
Key: -> activation, -| inhibition, => induced expression, =| repressed expression, --- binding, -+- dissociation, ..> indirect effect, -/- lost interaction, ... state change.
MDM2 -| TP53
CREBBP/EP300 -| TP53
PSMC1 -| RB1

Genes
PKM (101008966): pyruvate kinase PKM isoform X3 [K00873; EC 2.7.1.40]
PIK3CD (101002278): LOW QUALITY PROTEIN: phosphatidylinositol 4,5-bisphosphate 3-kinase catalytic subunit delta isoform [K00922; EC 2.7.1.153]
PIK3CA (101004976): phosphatidylinositol 4,5-bisphosphate 3-kinase catalytic subunit alpha isoform isoform X1 [K00922; EC 2.7.1.153]
PIK3CB (101008699): phosphatidylinositol 4,5-bisphosphate 3-kinase catalytic subunit beta isoform isoform X1 [K00922; EC 2.7.1.153]
CDK1 (101025881): cyclin-dependent kinase 1 [K02087; EC 2.7.11.22, 2.7.11.23]
CDK4 (101011004): cyclin-dependent kinase 4 [K02089; EC 2.7.11.22]
CDK6 (101013902): cyclin-dependent kinase 6 isoform X1 [K02091; EC 2.7.11.22]
ATP6V0D2 (100997943): V-type proton ATPase subunit d 2 isoform X1 [K02146]
ATP6V0D1 (101014644): V-type proton ATPase subunit d 1 isoform X1 [K02146]
BAD (101012551): bcl2-associated agonist of cell death [K02158]
CASP3 (101023728): caspase-3 isoform X2 [K02187; EC 3.4.22.56]
CDK2 (101025892): cyclin-dependent kinase 2 isoform X2 [K02206; EC 2.7.11.22]
CHEK1 (101019580): LOW QUALITY PROTEIN: serine/threonine-protein kinase Chk1 [K02216; EC 2.7.11.1]
POLB (101018348): DNA polymerase beta isoform X2 [K02330; EC 2.7.7.7, 4.2.99.-]
NFKB1 (101026781): nuclear factor NF-kappa-B p105 subunit isoform X6 [K02580]
PIK3R1 (100510873): phosphatidylinositol 3-kinase regulatory subunit alpha isoform X4 [K02649]
PIK3R3 (101002971): phosphatidylinositol 3-kinase regulatory subunit gamma isoform X1 [K02649]
PIK3R2 (101009981): phosphatidylinositol 3-kinase regulatory subunit beta [K02649]
HRAS (101002992): GTPase HRas isoform X2 [K02833]
PSMC1 (101006552): 26S proteasome regulatory subunit 4 isoform X1 [K03062]
TBPL2 (101003400): TATA box-binding protein-like protein 2 [K03120]
TBP (101006949): TATA-box-binding protein [K03120]
TBPL1 (101018561): TATA box-binding protein-like protein 1 [K03120]
GTF2A1L (101010172): transcription initiation factor TFIIA large subunit [K03122]
GTF2A1 (101019530): transcription initiation factor TFIIA large subunit [K03122]
GTF2B (101015296): transcription initiation factor TFIIB [K03124]
GTF2E1 (100997865): transcription initiation factor TFIIE subunit alpha [K03136]
GTF2E2 (101010132): transcription initiation factor TFIIE subunit beta [K03137]
GTF2H1 (101005211): general transcription factor IIH subunit 1 isoform X1 [K03141]
GTF2H2 (101013583): general transcription factor IIH subunit 2 isoform X1 [K03142]
GTF2H3 (101013130): general transcription factor IIH subunit 3 isoform X1 [K03143]
GTF2H4 (103883597): general transcription factor IIH subunit 4 isoform X1 [K03144]
101014795: lymphotoxin beta receptor TNFR superfamily member 3 [K03159]
LTBR (116268823): tumor necrosis factor receptor superfamily member 3 isoform X1 [K03159]
116268824: lymphotoxin beta receptor TNFR superfamily member 3 [K03159]
TRADD (101006641): tumor necrosis factor receptor type 1-associated DEATH domain protein isoform X2 [K03171]
TRAF1 (101001256): TNF receptor-associated factor 1 [K03172]
TRAF2 (101017914): LOW QUALITY PROTEIN: TNF receptor-associated factor 2 [K03173; EC 2.3.2.27]
TRAF3 (101015482): TNF receptor-associated factor 3 isoform X1 [K03174]
CDC20 (101001004): cell division cycle protein 20 homolog [K03363]
SKP2 (101000264): S-phase kinase-associated protein 2 isoform X1 [K03875]
C3 (101006748): complement C3 [K03990]
CCR3 (101005797): C-C chemokine receptor type 3 isoform X1 [K04178]
CCR4 (101002309): C-C chemokine receptor type 4 [K04179]
CCR5 (100126710): C-C chemokine receptor type 5 [K04180]
CCR8 (101026988): C-C chemokine receptor type 8 [K04183]
PRKACA (101020553): cAMP-dependent protein kinase catalytic subunit alpha isoform X2 [K04345; EC 2.7.11.11]
PRKACB (101026251): cAMP-dependent protein kinase catalytic subunit beta isoform X15 [K04345; EC 2.7.11.11]
PRKACG (101026282): cAMP-dependent protein kinase catalytic subunit gamma [K04345; EC 2.7.11.11]
GRB2 (101002675): growth factor receptor-bound protein 2 [K04364]
MAPK3 (101006756): mitogen-activated protein kinase 3 isoform X1 [K04371; EC 2.7.11.24]
MAPK1 (101012041): mitogen-activated protein kinase 1 [K04371; EC 2.7.11.24]
ATF4 (101013627): cyclic AMP-dependent transcription factor ATF-4 [K04374]
SRF (101015448): serum response factor [K04378]
RAC1 (101003935): ras-related C3 botulinum toxin substrate 1 isoform X1 [K04392]
CDC42 (101004833): cell division control protein 42 homolog isoform X1 [K04393]
CASP8 (101009470): caspase-8 isoform X1 [K04398; EC 3.4.22.61]
MAPKAPK2 (101024625): MAP kinase-activated protein kinase 2 isoform X4 [K04443; EC 2.7.11.1]
JUN (101010894): transcription factor AP-1 [K04448]
ATF2 (101011350): cyclic AMP-dependent transcription factor ATF-2 isoform X1 [K04450]
TP53 (101006608): cellular tumor antigen p53 [K04451]
NFKB2 (101020366): nuclear factor NF-kappa-B p100 subunit isoform X4 [K04469]
CREBBP (101002586): CREB-binding protein isoform X5 [K04498; EC 2.3.1.48]
EP300 (101027061): histone acetyltransferase p300 isoform X1 [K04498; EC 2.3.1.48]
CCND1 (101019923): G1/S-specific cyclin-D1 [K04503]
RHOA (101023586): transforming protein RhoA isoform X1 [K04513]
RBL1 (100998071): retinoblastoma-like protein 1 isoform X3 [K04681]
CDKN2B (101014127): cyclin-dependent kinase 4 inhibitor B [K04685]
STAT3 (100998929): signal transducer and activator of transcription 3 isoform X9 [K04692]
IRF9 (101020807): interferon regulatory factor 9 isoform X1 [K04693]
NFKBIA (101023751): NF-kappa-B inhibitor alpha [K04734]
RELA (101017078): transcription factor p65 isoform X1 [K04735]
IL6ST (100998383): interleukin-6 receptor subunit beta isoform X1 [K05060]
IRF3 (101013579): interferon regulatory factor 3 isoform X1 [K05411]
ACTN1 (101003510): alpha-actinin-1 isoform X2 [K05699]
ACTN4 (101024910): alpha-actinin-4 isoform X1 [K05699]
SRC (101025530): proto-oncogene tyrosine-protein kinase Src isoform X1 [K05704; EC 2.7.10.2]
PXN (101003196): paxillin isoform X6 [K05760]
GSN (100998115): gelsolin [K05768]
SCIN (101008588): gelsolin [K05768]
LYN (101025874): tyrosine-protein kinase Lyn isoform X2 [K05854; EC 2.7.10.2]
SYK (101024880): tyrosine-protein kinase SYK isoform X6 [K05855; EC 2.7.10.2]
RBPJ (101015927): recombining binding protein suppressor of hairless isoform X4 [K06053]
RBPJL (101025059): recombining binding protein suppressor of hairless-like protein [K06053]
KAT2B (101000225): histone acetyltransferase KAT2B isoform X1 [K06062; EC 2.3.1.48]
KAT2A (101007062): histone acetyltransferase KAT2A [K06062; EC 2.3.1.48]
SNW1 (101010245): SNW domain-containing protein 1 isoform X2 [K06063]
HDAC1 (101010160): histone deacetylase 1 isoform X1 [K06067; EC 3.5.1.98]
HDAC2 (101024777): histone deacetylase 2 isoform X1 [K06067; EC 3.5.1.98]
RB1 (101017005): retinoblastoma-associated protein [K06618]
101015078: cyclin-dependent kinase inhibitor 2A [K06621]
101017208: cyclin-dependent kinase inhibitor 2A [K06621]
CDKN1B (101001461): cyclin-dependent kinase inhibitor 1B [K06624]
CDKN1A (100999911): cyclin-dependent kinase inhibitor 1 [K06625]
CCNE1 (101000606): G1/S-specific cyclin-E1 isoform X1 [K06626]
CCNE2 (101025307): G1/S-specific cyclin-E2 isoform X3 [K06626]
CCNA2 (100999197): cyclin-A2 [K06627]
CCNA1 (101003474): cyclin-A1 isoform X1 [K06627]
YWHAE (101010193): 14-3-3 protein epsilon isoform X1 [K06630]
MDM2 (101016712): E3 ubiquitin-protein ligase Mdm2 isoform X1 [K06643; EC 2.3.2.27]
MAD1L1 (101008228): mitotic spindle assembly checkpoint protein MAD1 isoform X1 [K06679]
PACA-F (100126713): major histocompatibility complex, class I, F precursor [K06751]
100997583: HLA class I histocompatibility antigen, alpha chain G-like isoform X1 [K06751]
101002482: class I histocompatibility antigen, Gogo-B*0101 alpha chain-like isoform X2 [K06751]
101003522: HLA class I histocompatibility antigen, B-27 alpha chain-like [K06751]
101006198: class I histocompatibility antigen, Gogo-B*0101 alpha chain [K06751]
101007932: patr class I histocompatibility antigen, A-126 alpha chain-like precursor [K06751]
101009503: popy class I histocompatibility antigen, alpha chain E isoform X1 [K06751]
101012738: LOW QUALITY PROTEIN: H-2 class I histocompatibility antigen, Q9 alpha chain [K06751]
101015220: LOW QUALITY PROTEIN: HLA class I histocompatibility antigen, A-11 alpha chain [K06751]
101019755: LOW QUALITY PROTEIN: HLA class I histocompatibility antigen, B-38 alpha chain [K06751]
101020363: HLA class I histocompatibility antigen, B-67 alpha chain [K06751]
101021052: HLA class I histocompatibility antigen, B-67 alpha chain [K06751]
101021633: HLA class I histocompatibility antigen, B-7 alpha chain-like [K06751]
101021987: HLA class I histocompatibility antigen, B-27 alpha chain isoform X1 [K06751]
101022333: class I histocompatibility antigen, Gogo-B*0101 alpha chain-like isoform X1 [K06751]
101024059: LOW QUALITY PROTEIN: patr class I histocompatibility antigen, alpha chain E [K06751]
101025045: patr class I histocompatibility antigen, A-126 alpha chain isoform X1 [K06751]
101026217: LOW QUALITY PROTEIN: HLA class I histocompatibility antigen, B-27 alpha chain-like [K06751]
116268677: class I histocompatibility antigen, Gogo-B*0103 alpha chain-like [K06751]
116272574: patr class I histocompatibility antigen, A-126 alpha chain isoform X1 [K06751]
116272784: class I histocompatibility antigen, Gogo-B*0101 alpha chain-like isoform X1 [K06751]
116272937: HLA class I histocompatibility antigen, Cw-6 alpha chain-like isoform X1 [K06751]
116273056: HLA class I histocompatibility antigen, Cw-8 alpha chain-like isoform X1 [K06751]
116273133: HLA class I histocompatibility antigen, B-67 alpha chain-like [K06751]
116273134: HLA class I histocompatibility antigen, B-7 alpha chain-like [K06751]
KRAS (101017528): GTPase KRas isoform X2 [K07827]
NRAS (101026253): GTPase NRas isoform X2 [K07828]
RASA2 (101025574): Ras GTPase-activating protein 2 [K08053]
HPN (101024426): serine protease hepsin isoform X1 [K08665; EC 3.4.21.106]
CREB5 (101007514): cyclic AMP-responsive element-binding protein 5 isoform X4 [K09047]
CREB3L2 (101004296): cyclic AMP-responsive element-binding protein 3-like protein 2 isoform X1 [K09048]
CREB3L3 (101004434): cyclic AMP-responsive element-binding protein 3-like protein 3 isoform X1 [K09048]
CREB3L1 (101008452): cyclic AMP-responsive element-binding protein 3-like protein 1 [K09048]
CREB3L4 (101017891): cyclic AMP-responsive element-binding protein 3-like protein 4 isoform X1 [K09048]
CREB3 (101020406): cyclic AMP-responsive element-binding protein 3 [K09048]
REL (101002171): proto-oncogene c-Rel isoform X1 [K09254]
IRF7 (101005316): interferon regulatory factor 7 isoform X5 [K09447]
DNAJA3 (101006964): DnaJ homolog subfamily A member 3 [K09504]
TRAF5 (101024624): TNF receptor-associated factor 5 isoform X4 [K09849]
PMAIP1 (101013691): phorbol-12-myristate-13-acetate-induced protein 1 isoform X2 [K10131]
CCND2 (101004371): G1/S-specific cyclin-D2 [K10151]
CCND3 (100137215): G1/S-specific cyclin-D3 [K10152]
UBE3A (101014661): ubiquitin-protein ligase E3A isoform X1 [K10587; EC 2.3.2.26]
DDB1 (101001825): DNA damage-binding protein 1 [K10610]
UBR4 (101008547): E3 ubiquitin-protein ligase UBR4 isoform X9 [K10691; EC 2.3.2.27]
JAK1 (101002872): tyrosine-protein kinase JAK1 isoform X1 [K11217; EC 2.7.10.2]
JAK3 (101014985): tyrosine-protein kinase JAK3 isoform X1 [K11218; EC 2.7.10.2]
100998364: signal transducer and activator of transcription 5A [K11223]
STAT5B (101000002): signal transducer and activator of transcription 5B isoform X1 [K11224]
101003204: histone H2B type 2-F-like isoform X2 [K11252]
101006236: histone H2B type 2-E-like [K11252]
101008482: histone H2B type 1-A [K11252]
101008754: histone H2B type F-M [K11252]
101008831: histone H2B type 1-A-like [K11252]
101009578: histone H2B type 2-E [K11252]
101010089: histone H2B type 1-J [K11252]
101010987: histone H2B type W-T [K11252]
101011394: histone H2B type 1-K [K11252]
101015677: histone H2B type 1-B [K11252]
101016399: histone H2B type 1-F/J/L [K11252]
101017813: histone H2B type 1-M [K11252]
101019919: histone H2B type 3-A [K11252]
101020272: histone H2B type 3-B [K11252]
101020537: histone H2B type 1-M-like [K11252]
101020893: histone H2B type 1 [K11252]
101021342: histone H2B type 1-O [K11252]
101021583: histone H2B type 1 [K11252]
101022294: histone H2B type 1 [K11252]
101023703: histone H2B type 1-F/J/L-like [K11252]
101024056: histone H2B type 1 [K11252]
101026060: histone H2B type 1-N [K11252]
103883343: late histone H2B.L4 [K11252]
110740355: histone H2B type 1 [K11252]
116275259: histone H2B type 1 [K11252]
101011982: histone H4 [K11254]
101013836: histone H4 [K11254]
101014612: histone H4 [K11254]
101021945: histone H4 [K11254]
101024405: histone H4 [K11254]
103875593: histone H4 [K11254]
116271018: histone H4 [K11254]
HDAC3 (101024566): histone deacetylase 3 isoform X1 [K11404; EC 3.5.1.98]
HDAC8 (101021267): histone deacetylase 8 isoform X1 [K11405; EC 3.5.1.98]
HDAC5 (101003247): histone deacetylase 5 isoform X1 [K11406; EC 3.5.1.98]
HDAC4 (101004843): histone deacetylase 4 isoform X1 [K11406; EC 3.5.1.98]
HDAC6 (101009309): histone deacetylase 6 isoform X1 [K11407; EC 3.5.1.98]
HDAC7 (101024954): LOW QUALITY PROTEIN: histone deacetylase 7 [K11408; EC 3.5.1.98]
HDAC9 (101024178): histone deacetylase 9 isoform X26 [K11409; EC 3.5.1.98]
HDAC11 (101003684): histone deacetylase 11 isoform X1 [K11418; EC 3.5.1.98]
DDX3X (101023873): ATP-dependent RNA helicase DDX3X isoform X1 [K11594; EC 5.6.2.7]
CHD4 (101017168): chromodomain-helicase-DNA-binding protein 4 [K11643; EC 5.6.2.-]
USP7 (100998724): ubiquitin carboxyl-terminal hydrolase 7 isoform X1 [K11838; EC 3.4.19.12]
DLG1 (101017325): disks large homolog 1 isoform X23 [K12076]
EGR2 (101021894): E3 SUMO-protein ligase EGR2 isoform X1 [K12496]
EGR3 (101000512): early growth response protein 3 isoform X1 [K12497]
HNRNPK (101006841): heterogeneous nuclear ribonucleoprotein K isoform X1 [K12886]
BAK1 (101000115): bcl-2 homologous antagonist/killer isoform X2 [K14021]
VDAC3 (101019427): voltage-dependent anion-selective channel protein 3 isoform X2 [K15041]
VAC14 (101002938): protein VAC14 homolog isoform X1 [K15305]
RANBP1 (101025885): ran-specific GTPase-activating protein isoform X4 [K15306]
SP100 (101011352): nuclear body protein Sp100 [K15413]
SND1 (101013306): staphylococcal nuclease domain-containing protein 1 [K15979]
MRPS18B (101026061): 28S ribosomal protein S18b, mitochondrial isoform X1 [K16174]
SCRIB (101017045): protein scribble homolog isoform X5 [K16175]
EIF2AK2 (101011480): interferon-induced, double-stranded RNA-activated protein kinase isoform X1 [K16195; EC 2.7.11.1]
101012101: 14-3-3 protein zeta/delta [K16197]
YWHAZ (101021050): 14-3-3 protein zeta/delta [K16197]
YWHAQ (101022263): 14-3-3 protein theta isoform X4 [K16197]
YWHAB (101022352): 14-3-3 protein beta/alpha [K16197]
YWHAH (100126764): 14-3-3 protein eta [K16198]
YWHAG (101005569): 14-3-3 protein gamma [K16198]
RBL2 (101008150): retinoblastoma-like protein 2 isoform X1 [K16332]
HDAC10 (101000536): polyamine deacetylase HDAC10 isoform X8 [K18671; EC 3.5.1.98]
